Pathway: Monobactam biosynthesis - Chlamydophila parapsittaci
KEGG pathway cpaa00261
Organism: Chlamydophila parapsittaci (Prokaryotes > Bacteria > Chlamydiota > Chlamydia)
The steps and any description are KEGG's general ones. This genome's genes are matched to them by orthology.
Only part of this genome's gene assignments is listed here.
Class: Metabolism > Biosynthesis of other secondary metabolites

Monobactams are beta-lactam antibiotics containing a monocyclic beta-lactam nucleus, which is structurally different from penicillin and cephalosporin core structures with another fused ring. This diagram shows biosynthesis of nocardicin A, a naturally occurring monobactam, via the pentapeptide formed by condensation of L-4-hydroxyphenylglycine (L-pHPG), L-arginine and L-serine. Other naturally occurring monobactams are also shown but the biosynthetic pathway is not yet fully characterized. Sulfazecin and other 3-aminomonobactamic acid derivatives are derived from serine or threonine, and tabtoxinine-beta-lactam is a phytotoxin. Aztreonam, a synthetic monobactam originally isolated as SQ 26,180 from Chromobacterium violaceum, is the first clinically used monobactam.

Genes
- asd (FI836_01135): aspartate-semialdehyde dehydrogenase [K00133; EC 1.2.1.11]
